# Quorum sensing - Candidatus Ponderosibacter sp. Uisw_141_02
KEGG pathway pond02024
Organism: Candidatus Ponderosibacter sp. Uisw_141_02 (Prokaryotes > Bacteria > Alphaproteobacteria > Ponderosibacter)
Projected from a reference pathway through KEGG orthologs, so not all of it need apply to this organism.
Only part of this genome's gene assignments is listed here.
Class: Cellular Processes > Cellular community - prokaryotes

Quorum sensing (QS) is a regulatory system that allows bacteria to share information about cell density and adjust gene expression accordingly. All QS bacteria produce and release chemical signal molecules called autoinducers (AIs) that increase in concentration as a function of cell density. The most commonly studied AIs belong to one of the following three categories: acylated homoserine lactones, also referred to as AI-1, used by Gram-negative bacteria; peptide signals, used by Gram-positive bacteria; and AI-2, used by both Gram-negative and Gram-positive bacteria. QS can be divided into at least 4 steps: production of AIs by the bacterial cell; release of AIs, either actively or passively, into the surrounding environment; recognition of AIs by specific receptors; and leading to changes in gene regulation once they exceed a threshold concentration. The processes controlled by QS include virulence, competence, conjugation, antibiotic production, motility, sporulation, and biofilm formation.

## Genes
  ribA (ABXT40_11360): GTP cyclohydrolase II [K01497; EC 3.5.4.25]
  trpE (ABXT40_04980): anthranilate synthase component I [K01657; EC 4.1.3.27]
  ABXT40_04960: long-chain fatty acid--CoA ligase [K01897; EC 6.2.1.3]
  ABXT40_07305: ABC transporter permease [K02053]
  secB (ABXT40_11460): preprotein translocase subunit SecB [K03071]
  secE (ABXT40_03290): preprotein translocase subunit SecE [K03073]
  secG (ABXT40_05000): preprotein translocase subunit SecG [K03075]
  secY (ABXT40_03455): preprotein translocase subunit SecY [K03076]
  ffh (ABXT40_11080): signal recognition particle subunit SRP54 [K03106; EC 3.6.5.4]
  ftsY (ABXT40_11090): fused signal recognition particle receptor [K03110]
  yajC (ABXT40_05485): preprotein translocase subunit YajC [K03210]
  yidC (ABXT40_00355): YidC/Oxa1 family membrane protein insertase [K03217]
  hfq (ABXT40_05100): host factor-I protein [K03666]
  ribD (ABXT40_04655): diaminohydroxyphosphoribosylaminopyrimidine deaminase / 5-amino-6-(5-phosphoribosylamino)uracil reductase [K11752; EC 3.5.4.26, 1.1.1.193]
